Riboflavin biosynthesis in Acinetobacter lanii

Class: Cofactor biosynthesis. Proteins placed by automatic annotation (unreviewed entries).

Sub-pathway: 2-hydroxy-3-oxobutyl phosphate from D-ribulose 5-phosphate
Step 1 of 1: 3,4-dihydroxy-2-butanone-4-phosphate synthase (EC 4.1.99.12). Genes: ribB (G8D99_00440, A0A6G8S0B1)
  D-ribulose 5-phosphate = (2S)-2-hydroxy-3-oxobutyl phosphate + formate + H(+) [RHEA:18457]

Sub-pathway: 5-amino-6-(D-ribitylamino)uracil from GTP
Step 1 of 4: GTP cyclohydrolase II (EC 3.5.4.25). Genes: ribA (G8D99_01735, A0A6G8S0Y4)
  GTP + 4 H2O = 2,5-diamino-6-hydroxy-4-(5-phosphoribosylamino)-pyrimidine + formate + 2 phosphate + 3 H(+) [RHEA:23704]
Step 2 of 4: diaminohydroxyphosphoribosylaminopyrimidine deaminase (EC 3.5.4.26); 5-amino-6-(5-phosphoribosylamino)uracil reductase (EC 1.1.1.193). Genes: ribD (G8D99_14470, A0A6G8S7I4)
  2,5-diamino-6-hydroxy-4-(5-phosphoribosylamino)-pyrimidine + H2O + H(+) = 5-amino-6-(5-phospho-D-ribosylamino)uracil + NH4(+) [RHEA:21868]
  5-amino-6-(5-phospho-D-ribitylamino)uracil + NADP(+) = 5-amino-6-(5-phospho-D-ribosylamino)uracil + NADPH + H(+) [RHEA:17845]

Sub-pathway: riboflavin from 2-hydroxy-3-oxobutyl phosphate and 5-amino-6-(D-ribitylamino)uracil
Step 1 of 2: 6,7-dimethyl-8-ribityllumazine synthase (EC 2.5.1.78). Genes: ribE (G8D99_00435, A0A6G8S0I7)
  (2S)-2-hydroxy-3-oxobutyl phosphate + 5-amino-6-(D-ribitylamino)uracil = 6,7-dimethyl-8-(1-D-ribityl)lumazine + phosphate + 2 H2O + H(+) [RHEA:26152]
